Organism: Zea mays
Source: MapMan bin assignment (PLAZA 5.0)

Genes assigned to this bin (1):
- LOC100193995 (oligomeric Golgi complex component-related protein)

MapMan bin: Vesicle trafficking > Golgi-ER retrograde trafficking > vesicle tethering > COG tethering complex > component COG7
Identifier: 22.2.3.1.7
Parent bin: Vesicle trafficking > Golgi-ER retrograde trafficking > vesicle tethering > COG tethering complex
